Organism: Treponema rectale. Proteins placed by automatic annotation (unreviewed entries).

Other members. Genes: HNP77_001310 (A0A840SHP9)

Pathway: L-methionine biosynthesis via salvage pathway (amino-acid biosynthesis) in Treponema rectale.
